Gluconeogenesis in Candidatus Kinetoplastibacterium desouzaii TCC079E

Genome GCF_000340795.1 (Betaproteobacteria); 3 of 6 orthologous groups present.

- PpsA, Phosphoenolpyruvate synthase/pyruvate phosphate dikinase (COG0574; EC 2.7.9.1;EC 2.7.9.2): CDSE_RS01780 (WP_015396299.1, 787 aa)
  pyruvate + phosphate + ATP = phosphoenolpyruvate + AMP + diphosphate + H(+); pyruvate + ATP + H2O = phosphoenolpyruvate + AMP + phosphate + 2 H(+)
- Fbp, Fructose-1,6-bisphosphatase (COG0158; EC 3.1.3.11): CDSE_RS01950 (WP_015396330.1, 335 aa)
  beta-D-fructose 1,6-bisphosphate + H2O = beta-D-fructose 6-phosphate + phosphate
- SuhB, Archaeal fructose-1,6-bisphosphatase (COG0483; EC 3.1.3.11): CDSE_RS00565 (WP_015396080.1, 291 aa), CDSE_RS00830 (WP_015396125.1, 255 aa)
  beta-D-fructose 1,6-bisphosphate + H2O = beta-D-fructose 6-phosphate + phosphate
Not found in this genome: PckA (COG1866), PckG (COG1274), FbpC (COG3855)
